MapMan bin: DNA damage response > nucleotide excision repair (NER) > multi-functional TFIIh complex > core module > subunit TFB1
Species: Triticum dicoccoides
Database: MapMan bin assignment (PLAZA 5.0)
Identifier: 14.6.3.2.4
Parent bin: DNA damage response > nucleotide excision repair (NER) > multi-functional TFIIh complex > core module

Genes assigned to this bin (4):
- TRIDC3AG059110
- TRIDC3BG066460
- TRIDC7BG033430
- TRIDC7AG042280
